Organism: Glossina brevipalpis. Proteins placed by automatic annotation (unreviewed entries).

Other members. Genes: GBRI023418 (A0A1A9WKZ6), GBRI023420 (A0A1A9WKZ8)

Pathway: L-methionine biosynthesis via de novo pathway (amino-acid biosynthesis) in Glossina brevipalpis.
